# Chloroalkane and chloroalkene degradation - Corynebacterium belfantii
KEGG pathway cbel00625
Organism: Corynebacterium belfantii (Prokaryotes > Bacteria > Actinomycetota > Corynebacterium)
Genes are placed on KEGG's reference pathway by orthology. The organism may not use every step.
Class: Metabolism > Xenobiotics biodegradation and metabolism

[Reactions]
- trans-3-Chloro-2-propene-1-ol => trans-3-Chloroallyl aldehyde. trans-3-Chloro-2-propene-1-ol + NAD+ <=> trans-3-Chloroallyl aldehyde + NADH + H+ (R05233, EC 1.1.1.1). Catalysed by alcohol dehydrogenase, propanol-preferring: adhP (ABMV07_12025).
- cis-3-Chloro-2-propene-1-ol => cis-3-Chloroallyl aldehyde. cis-3-Chloro-2-propene-1-ol + NAD+ <=> cis-3-Chloroallyl aldehyde + NADH + H+ (R05234, EC 1.1.1.1). Catalysed by alcohol dehydrogenase, propanol-preferring: adhP.
